Organism: Solanum lycopersicum
Source: MapMan bin assignment (MapMan store resource 539)

Genes assigned to this bin (1):
- LOC101257606 (zinc finger CCCH domain-containing protein 5)

MapMan bin: RNA processing > pre-RNA splicing > U12-type-intron-specific minor spliceosome > splicing factor (RGH3)
Identifier: 16.1.2.3
Parent bin: RNA processing > pre-RNA splicing > U12-type-intron-specific minor spliceosome
